Gibberellin biosynthesis I (non C-3, non C-13 hydroxylation)

Organism: Digitaria exilis
Source: Plant Reactome R-DEX-1119625; GO: gibberellin biosynthetic process (GO:0009686)

Inferred computationally, by protein orthology, from the curated rice pathway; names of forms and residue numbers follow that pathway's proteins.

Part of: Hormone signaling, transport, and metabolism

Steps in order:

Step 1. GA12+O2+alpha-ketoglutarate->GA15+CO2+succinate
Reaction: GA12 + O2 + 2OG → GA15 + CO2 + SUCCA
Takes place in: cytosol
Where:
  GA12 = gibberellin A12
  2OG = 2-oxoglutarate(2-)
  GA15 = gibberellin A15 (diacid form)
  SUCCA = succinate(2-)
Followed by: step 2

Step 2. GA15+alpha-ketoglutarate+O2->GA24+succinate+CO2+H2O
Reaction: GA15 + 2OG + O2 → GA24 + SUCCA + CO2 + H2O
Takes place in: cytosol
Catalyst: gibberellin 20-oxidase, 2-oxoglutarate-dependent dioxygenase activity (EC 1.14.11)
Where:
  GA24 = gibberellin A24
  gibberellin 20-oxidase = any of Homologues of gibberellin 2-beta-dioxygenase 7 (LOC_OS07G01340.1), Dexi5A01G0003550
  Homologues of gibberellin 2-beta-dioxygenase 7 (LOC_OS07G01340.1) = any of Dexi2A01G0000250, Dexi2B01G0000220
Followed by: step 4, step 3

Step 3. GA24+O2+alpha-ketoglutarate->GA9+CO2+succinate
Reaction: GA24 + O2 + 2OG → GA9 + CO2 + SUCCA
Takes place in: cytosol
Where:
  GA9 = gibberellin A9

Step 4. GA24+O2+alpha-ketoglutarate->GA25+CO2+succinate
Reaction: GA24 + O2 + 2OG → GA25 + CO2 + SUCCA
Takes place in: cytosol
Where:
  GA25 = gibberellin A25

Participating genes (3): Dexi2A01G0000250, Dexi2B01G0000220, Dexi5A01G0003550